Pathway: Monobactam biosynthesis - Dechloromonas aquae
KEGG pathway daj00261
Organism: Dechloromonas aquae (Prokaryotes > Bacteria > Betaproteobacteria > Dechloromonas)
Projected from a reference pathway through KEGG orthologs, so not all of it need apply to this organism.
Only part of this genome's gene assignments is listed here.
Class: Metabolism > Biosynthesis of other secondary metabolites

Monobactams are beta-lactam antibiotics containing a monocyclic beta-lactam nucleus, which is structurally different from penicillin and cephalosporin core structures with another fused ring. This diagram shows biosynthesis of nocardicin A, a naturally occurring monobactam, via the pentapeptide formed by condensation of L-4-hydroxyphenylglycine (L-pHPG), L-arginine and L-serine. Other naturally occurring monobactams are also shown but the biosynthetic pathway is not yet fully characterized. Sulfazecin and other 3-aminomonobactamic acid derivatives are derived from serine or threonine, and tabtoxinine-beta-lactam is a phytotoxin. Aztreonam, a synthetic monobactam originally isolated as SQ 26,180 from Chromobacterium violaceum, is the first clinically used monobactam.

Reactions
Sulfate => Adenylyl sulfate. ATP + Sulfate <=> Diphosphate + Adenylyl sulfate (R00529, EC 2.7.7.4). Catalysed by sulfate adenylyltransferase subunit 2: cysD (VX159_10710).
Pyruvate + L-Aspartate 4-semialdehyde => (2S,4S)-4-Hydroxy-2,3,4,5-tetrahydrodipicolinate. L-Aspartate 4-semialdehyde + Pyruvate <=> (2S,4S)-4-Hydroxy-2,3,4,5-tetrahydrodipicolinate + H2O (R10147, EC 4.3.3.7). Catalysed by 4-hydroxy-tetrahydrodipicolinate synthase: dapA (VX159_11215).
(2S,4S)-4-Hydroxy-2,3,4,5-tetrahydrodipicolinate => 2,3,4,5-Tetrahydrodipicolinate. 2,3,4,5-Tetrahydrodipicolinate + NAD+ + H2O <=> (2S,4S)-4-Hydroxy-2,3,4,5-tetrahydrodipicolinate + NADH + H+ (R04198, EC 1.17.1.8). Catalysed by 4-hydroxy-tetrahydrodipicolinate reductase: dapB (VX159_04955).
(2S,4S)-4-Hydroxy-2,3,4,5-tetrahydrodipicolinate => 2,3,4,5-Tetrahydrodipicolinate. 2,3,4,5-Tetrahydrodipicolinate + NADP+ + H2O <=> (2S,4S)-4-Hydroxy-2,3,4,5-tetrahydrodipicolinate + NADPH + H+ (R04199, EC 1.17.1.8). Catalysed by 4-hydroxy-tetrahydrodipicolinate reductase: dapB.

Other genes on the map
asd (VX159_11150): aspartate-semialdehyde dehydrogenase [K00133; EC 1.2.1.11]
